Carnitine metabolism in Pseudomonas silesiensis

Class: Amine and polyamine metabolism. Proteins placed by automatic annotation (unreviewed entries).

Member: carnitine 3-dehydrogenase (EC 1.1.1.108). Genes: PMA3_28045 (A0A191Z0U1)
  carnitine + NAD(+) = 3-dehydrocarnitine + NADH + H(+) [RHEA:19265]
